Riboflavin biosynthesis in Fibrisoma montanum

Class: Cofactor biosynthesis. Proteins placed by automatic annotation (unreviewed entries).

Sub-pathway: 2-hydroxy-3-oxobutyl phosphate from D-ribulose 5-phosphate
Step 1 of 1: 3,4-dihydroxy-2-butanone-4-phosphate synthase (EC 4.1.99.12); GTP cyclohydrolase II (EC 3.5.4.25). Genes: ribBA (DYU11_16105, A0A418M8W9)
  D-ribulose 5-phosphate = (2S)-2-hydroxy-3-oxobutyl phosphate + formate + H(+) [RHEA:18457]
  GTP + 4 H2O = 2,5-diamino-6-hydroxy-4-(5-phosphoribosylamino)-pyrimidine + formate + 2 phosphate + 3 H(+) [RHEA:23704]

Sub-pathway: 5-amino-6-(D-ribitylamino)uracil from GTP
Step 2 of 4: diaminohydroxyphosphoribosylaminopyrimidine deaminase (EC 3.5.4.26); 5-amino-6-(5-phosphoribosylamino)uracil reductase (EC 1.1.1.193). Genes: ribD (DYU11_08220, A0A418MEP8)
  2,5-diamino-6-hydroxy-4-(5-phosphoribosylamino)-pyrimidine + H2O + H(+) = 5-amino-6-(5-phospho-D-ribosylamino)uracil + NH4(+) [RHEA:21868]
  5-amino-6-(5-phospho-D-ribitylamino)uracil + NADP(+) = 5-amino-6-(5-phospho-D-ribosylamino)uracil + NADPH + H(+) [RHEA:17845]

Sub-pathway: riboflavin from 2-hydroxy-3-oxobutyl phosphate and 5-amino-6-(D-ribitylamino)uracil
Step 1 of 2: 6,7-dimethyl-8-ribityllumazine synthase (EC 2.5.1.78). Genes: ribH (DYU11_29205, A0A418LYM8)
  (2S)-2-hydroxy-3-oxobutyl phosphate + 5-amino-6-(D-ribitylamino)uracil = 6,7-dimethyl-8-(1-D-ribityl)lumazine + phosphate + 2 H2O + H(+) [RHEA:26152]
